A KEGG organism pathway
Organism: Drosophila virilis (Eukaryotes > Animals > Insects > Diptera)
Genes are placed on KEGG's reference pathway by orthology. The organism may not use every step.

Interactions and regulation (reference wiring, genes placed by orthology)
  fj inhibits ds.
  ds binds ft.
  ft indirectly inhibits dachs.
  ft activates ex.
  dachs inhibits wts.
  wts inhibits yki by phosphorylation.
  ex binds Mer.
  ex activates hpo.
  Mer binds kibra.
  hpo activates wts and mats by phosphorylation.
  fred/ed binds fred/ed.
  fred/ed binds Act57B group (Act57B, Act79B, Act88F, Act87E, Act42A, Act5C).
  Act57B group indirectly inhibits wts.
  dco activates ft by phosphorylation.
  lft activates ft.
  l(2)gl inhibits aPKC.
  aPKC indirectly activates Rassf.
  Rassf inhibits hpo.
  egr activates wgn.
  wgn indirectly activates bsk.
  bsk indirectly inhibits wts.
  Gug binds ft.
  app indirectly activates dachs.
  fj activates ft.
  The complex of yki + sd induces expression of dia, ex, kibra, fj, crb, dally, wg and Krn.
  crb binds crb.
  crb activates ex.
  jub inhibits wts.
  l(2)gl indirectly inhibits yki.

Genes
  lft (6628049): protein limb expression 1 homolog [K16673]
  fj (6625501): extracellular serine/threonine protein kinase four-jointed [K16674]
  ds (6628308): protein dachsous [K16507]
  ft (6635660): cadherin-related tumor suppressor [K16669]
  dco (6632878): discs overgrown protein kinase [K08960; EC 2.7.11.1]
  Gug (6623184): arginine-glutamic acid dipeptide repeats protein isoform X1 [K05628]
  app (6624290): palmitoyltransferase app isoform X1 [K16675; EC 2.3.1.225]
  dachs (6634375): uncharacterized protein dachs isoform X2 [K16677]
  l(2)gl (6635690): lethal(2) giant larvae protein [K06094]
  aPKC (6626450): atypical protein kinase C isoform X1 [K06069; EC 2.7.11.13]
  Rassf (6630957): uncharacterized protein Rassf [K09851]
  mts (6628422): serine/threonine-protein phosphatase PP2A [K04382; EC 3.1.3.16]
  Pp2A-29B (6628906): serine/threonine-protein phosphatase PP2A 65 kDa regulatory subunit isoform X1 [K03456]
  tws (6630568): protein phosphatase PP2A 55 kDa regulatory subunit isoform X1 [K04354]
  egr (6625915): protein eiger isoform X1 [K16678]
  wgn (6635496): tumor necrosis factor receptor superfamily member wengen [K16679]
  bsk (6627383): stress-activated protein kinase JNK [K04440; EC 2.7.11.24]
  fred (6627405): contactin-4 isoform X4 [K16680]
  ed (6629171): cell adhesion molecule DSCAM [K16680]
  Act57B (116650918): actin-57B [K05692]
  Act79B (6623693): actin, larval muscle [K05692]
  Act88F (6631018): actin, indirect flight muscle [K05692]
  Act87E (6633127): actin-87E [K05692]
  Act42A (6635861): actin-42A [K05692]
  Act5C (6636049): actin-5C [K05692]
  crb (6630420): protein crumbs isoform X2 [K16681]
  baz (6636109): partitioning defective 3 homolog isoform X3 [K04237]
  par-6 (6634466): partitioning defective protein 6 [K06093]
  jub (6631544): LIM domain-containing protein jub isoform X4 [K16682]
  scrib (6634863): protein lap4 isoform X1 [K16175]
  dlg1 (6635443): disks large 1 tumor suppressor protein isoform X15 [K12076]
  Dlg5 (6628857): disks large homolog 5 [K24050]
  ex (6627772): protein expanded [K16683]
  Mer (6634822): moesin/ezrin/radixin homolog 2 [K16684]
  kibra (6633021): protein kibra [K16685]
  hpo (6626045): serine/threonine-protein kinase hippo [K04412]
  wts (6629475): serine/threonine-protein kinase Warts [K08791; EC 2.7.11.1]
  mats (6630565): MOB kinase activator-like 1 [K06685]
  yki (6625794): transcriptional coactivator yorkie isoform X1 [K16687]
  14-3-3zeta (6626497): 14-3-3 protein zeta isoform X1 [K16197]
  14-3-3epsilon (6630364): 14-3-3 protein epsilon [K06630]
  Mad (6628249): protein mothers against dpp isoform X2 [K04676]
  sd (6632155): protein scalloped isoform X5 [K09448]
  hth (6629707): homeobox protein homothorax isoform X4 [K16672]
  tsh (6629185): protein teashirt [K09236]
  dia (6628042): protein diaphanous isoform X2 [K16688]
  dally (6623103): division abnormally delayed protein [K02306]
  wg (6628632): protein wingless [K03209]
  Krn (6623397): protein spitz [K16691]

This pathway is Hippo signaling pathway - fly - Drosophila virilis.
KEGG pathway dvi04391
Class: Environmental Information Processing > Signal transduction

Hippo signaling is an evolutionarily conserved signaling pathway that controls organ size during development from flies to humans. The core of the drosophila pathway is a kinase cascade consisting of four proteins including Hippo, Salvador, Warts and Mats. Upon activation by stimuli such as high cell density in cell culture, the Hippo pathway kinase cascade phosphorylates and inhibits the transcriptional co-activator Yorkie, thereby promoting cell apoptosis and restricting organ size overgrowth. When the Hippo pathway is inactivated, Yorkie translocates into the nucleus to bind to transcriptional factors to promote cell growth and proliferation.
